# TGF-beta signaling pathway - Molossus molossus (Pallas's mastiff bat)
KEGG pathway mmf04350
Organism: Molossus molossus (Pallas's mastiff bat) (Eukaryotes > Animals > Mammals > Chiroptera)
Genes are placed on KEGG's reference pathway by orthology. The organism may not use every step.
Class: Environmental Information Processing > Signal transduction

The transforming growth factor-beta (TGF-beta) family members, which include TGF-betas, activins and bone morphogenetic proteins (BMPs), are structurally related secreted cytokines found in species ranging from worms and insects to mammals. A wide spectrum of cellular functions such as proliferation, apoptosis, differentiation and migration are regulated by TGF-beta family members. TGF-beta family member binds to the Type II receptor and recruits Type I, whereby Type II receptor phosphorylates and activates Type I. The Type I receptor, in turn, phosphorylates receptor-activated Smads ( R-Smads: Smad1, Smad2, Smad3, Smad5, and Smad8). Once phosphorylated, R-Smads associate with the co-mediator Smad, Smad4, and the heteromeric complex then translocates into the nucleus. In the nucleus, Smad complexes activate specific genes through cooperative interactions with other DNA-binding and coactivator (or co-repressor) proteins.

Interactions and regulation (reference wiring, genes placed by orthology)
BMP2 group (BMP2, BMP4, BMP6, 118618825 [BMP4]) activates BMPR1A/BMPR1B/ACVR1.
BMPR1A/BMPR1B/ACVR1 activates SMAD1/SMAD5/SMAD9 by phosphorylation.
BMPR1A/BMPR1B/ACVR1 binds BMPR2/ACVR2A and the complex of HJV + NEO1.
INHBB activates BMPR1A/BMPR1B/ACVR1.
The complex of SMAD4 + SMAD1/SMAD5/SMAD9 induces expression of HAMP.
NEO1 binds HJV.
RGMA/RGMB binds BMPR1A/BMPR1B/ACVR1.
SMAD1/SMAD5/SMAD9 activates SMAD4.
GREM2/GREM1 inhibits BMP4 group (BMP2, BMP4, BMP5, BMP6, BMP7, GDF5, GDF6, GDF7, AMH, 118618825 [BMP4], 118626644 [BMP8], 118626872 [BMP8]).
BMP4 group activates BMPR2/AMHR2.
NBL1 inhibits BMP4 group.
CHRD inhibits BMP4 group.
BMP2/BMP4/118618825 [BMP4] activates BMPR1A/BMPR1B/ACVR1.
NOG inhibits BMP4 group.
BAMBI inhibits BMPR1A/BMPR1B/ACVR1.
The complex of SMAD4 + SMAD1/SMAD5/SMAD9 induces expression of ID1 group (ID1, ID2, ID3, ID4).
MAPK1/MAPK3 inhibits SMAD1/SMAD5/SMAD9 and SMAD2/SMAD3.
SMAD2/SMAD3 activates SMAD4.
THBS1 inhibits LTBP1.
LTBP1 inhibits TGFB1/TGFB2/TGFB3.
TGFB1/TGFB2/TGFB3 activates TGFBR2.
TGFBR2 activates RHOA and PPP2R1B group (PPP2R1B, PPP2R1A, PPP2CB, PPP2CA).
PPP2R1B group activates RPS6KB1/RPS6KB2 by dephosphorylation.
RHOA activates ROCK1.
DCN inhibits TGFB1/TGFB2/TGFB3.
IFNG indirectly activates SMAD6/SMAD7.
SMAD6/SMAD7 inhibits SMAD2/SMAD3 and SMAD1/SMAD5/SMAD9.
SMAD6/SMAD7 binds SMURF2/SMURF1.
SMURF2/SMURF1 inhibits the complex of TGFBR2 + TGFBR1.
TNF indirectly activates SMAD6/SMAD7.
BAMBI inhibits TGFBR1.
TGFBR1 activates SMAD2/SMAD3 by phosphorylation.
ZFYVE9/ZFYVE16 dissociates from SMAD2/SMAD3.
The complex of SMAD4 + SMAD2/SMAD3 activates the complex of TFDP1 + E2F5 + RBL1.
The complex of TFDP1 + E2F5 + RBL1 represses expression of MYC.
MYC inhibits 118630258 [CDKN2B].
The complex of SKP1/118621712 [SKP1]/118638347 [SKP1] + CUL1 + RBX1/118618357 [RBX1] inhibits SMAD2/SMAD3.
FMOD inhibits TGFB1/TGFB2/TGFB3.
TGIF1/TGIF2 inhibits SMAD2/SMAD3.
The complex of SP1 + CREBBP/EP300 induces expression of 118630258 [CDKN2B].
FST inhibits INHBA group (INHBA, INHBB, INHBC, INHBE).
INHBA group activates ACVR2A/ACVR2B.
INHBA group inhibits TGFB1/TGFB2/TGFB3 and NODAL.
NODAL activates ACVR2A/ACVR2B.
118640664 [LEFTY]/118640673 [LEFTY] inhibits TGFB1/TGFB2/TGFB3 and NODAL.
BAMBI inhibits ACVR1/ACVR1B.
ACVR1/ACVR1B activates SMAD2/SMAD3 by phosphorylation.
ACVR1B/ACVR1C activates SMAD2/SMAD3 by phosphorylation.
The complex of SMAD4 + SMAD2/SMAD3 induces expression of PITX2.

Genes
CHRD (118617530): chordin [K04657]
NOG (118634613): noggin [K04658]
NBL1 (118626502): neuroblastoma suppressor of tumorigenicity 1 [K19558]
GREM2 (118640694): gremlin-2 [K23318]
GREM1 (118643735): gremlin-1 isoform X1 [K23318]
THBS1 (118632173): thrombospondin-1 [K16857]
DCN (118623889): decorin [K04660]
FMOD (118637492): fibromodulin [K08121]
118640664: left-right determination factor 2-like isoform X1 [K04668]
118640673: left-right determination factor 2-like isoform X1 [K04668]
FST (118641955): follistatin isoform X1 [K04661]
BMP2 (118618684): bone morphogenetic protein 2 [K21283]
BMP4 (118633302): bone morphogenetic protein 4 isoform X1 [K04662]
118618825: LOW QUALITY PROTEIN: bone morphogenetic protein 4-like [K04662]
BMP6 (118626649): bone morphogenetic protein 6 [K16620]
INHBB (118625674): inhibin beta B chain [K22687]
BMP5 (118621494): bone morphogenetic protein 5 isoform X1 [K04663]
BMP7 (118618336): bone morphogenetic protein 7 [K16621]
118626644: bone morphogenetic protein 8B [K16622]
118626872: bone morphogenetic protein 8B [K16622]
GDF5 (118618899): growth/differentiation factor 5 [K04664]
GDF6 (118631815): growth/differentiation factor 6 [K20012]
GDF7 (118631256): growth/differentiation factor 7 [K20013]
AMH (118616335): muellerian-inhibiting factor [K04665]
THSD4 (118635732): thrombospondin type-1 domain-containing protein 4 [K23377]
FBN1 (118629799): fibrillin-1 [K06825]
LTBP1 (118630517): latent-transforming growth factor beta-binding protein 1 isoform X1 [K19559]
TGFB1 (118638486): transforming growth factor beta-1 proprotein [K13375]
TGFB2 (118640680): transforming growth factor beta-2 proprotein isoform X1 [K13376]
TGFB3 (118633354): transforming growth factor beta-3 proprotein [K13377]
INHBA (118620063): inhibin beta A chain [K04667]
INHBC (118624706): inhibin beta C chain [K22688]
INHBE (118624685): inhibin beta E chain [K22689]
NODAL (118632793): nodal homolog [K04666]
NEO1 (118640250): neogenin isoform X1 [K06766]
HJV (118637486): hemojuvelin isoform X1 [K23100]
BMPR1A (118632361): bone morphogenetic protein receptor type-1A [K04673; EC 2.7.11.30]
BMPR1B (118631469): bone morphogenetic protein receptor type-1B [K13578; EC 2.7.11.30]
ACVR1 (118625669): activin receptor type-1 [K04675; EC 2.7.11.30]
BMPR2 (118625348): bone morphogenetic protein receptor type-2 [K04671; EC 2.7.11.30]
ACVR2A (118625581): activin receptor type-2A isoform X1 [K04670; EC 2.7.11.30]
RGMA (118640903): repulsive guidance molecule A [K23096]
RGMB (118642772): RGM domain family member B isoform X1 [K06847]
AMHR2 (118624375): anti-Muellerian hormone type-2 receptor isoform X1 [K04672; EC 2.7.11.30]
TGFBR1 (118629403): TGF-beta receptor type-1 [K04674; EC 2.7.11.30]
TGFBR2 (118633307): TGF-beta receptor type-2 [K04388; EC 2.7.11.30]
ACVR1B (118624469): activin receptor type-1B isoform X1 [K13567; EC 2.7.11.30]
ACVR2B (118633239): activin receptor type-2B [K13596; EC 2.7.11.30]
ACVR1C (118625340): activin receptor type-1C isoform X1 [K13568; EC 2.7.11.30]
BAMBI (118633632): BMP and activin membrane-bound inhibitor homolog isoform X1 [K10162]
SMAD1 (118616061): mothers against decapentaplegic homolog 1 [K04676]
SMAD5 (118615693): mothers against decapentaplegic homolog 5 [K16790]
SMAD9 (118622773): mothers against decapentaplegic homolog 9 isoform X1 [K16791]
SMAD2 (118618734): mothers against decapentaplegic homolog 2 isoform X1 [K04500]
SMAD3 (118638472): mothers against decapentaplegic homolog 3 [K23605]
SMAD4 (118618177): mothers against decapentaplegic homolog 4 isoform X1 [K04501]
SMAD6 (118633476): mothers against decapentaplegic homolog 6 [K04677]
SMAD7 (118619022): mothers against decapentaplegic homolog 7 [K19631]
SMURF2 (118633915): E3 ubiquitin-protein ligase SMURF2 isoform X1 [K04678; EC 2.3.2.26]
SMURF1 (118643609): E3 ubiquitin-protein ligase SMURF1 isoform X1 [K04678; EC 2.3.2.26]
ZFYVE9 (118625997): zinc finger FYVE domain-containing protein 9 isoform X1 [K04679]
ZFYVE16 (118641786): zinc finger FYVE domain-containing protein 16 [K04679]
HAMP (118638660): hepcidin [K23106]
ID1 (118618806): DNA-binding protein inhibitor ID-1 [K04680]
ID2 (118630790): DNA-binding protein inhibitor ID-2 [K17693]
ID3 (118626577): DNA-binding protein inhibitor ID-3 [K17694]
ID4 (118627238): DNA-binding protein inhibitor ID-4 [K17695]
RBL1 (118618625): retinoblastoma-like protein 1 isoform X1 [K04681]
E2F5 (118631811): transcription factor E2F5 [K04682]
TFDP1 (118622538): transcription factor Dp-1 isoform X1 [K04683]
CREBBP (118641604): CREB-binding protein isoform X1 [K04498; EC 2.3.1.48]
EP300 (118624243): histone acetyltransferase p300 isoform X1 [K04498; EC 2.3.1.48]
SP1 (118623453): transcription factor Sp1 [K04684]
TGIF1 (118618514): homeobox protein TGIF1 isoform X1 [K19383]
TGIF2 (118618650): homeobox protein TGIF2 [K19553]
MYC (118631560): myc proto-oncogene protein [K04377]
118630258: cyclin-dependent kinase 4 inhibitor B [K04685]
PITX2 (118632970): pituitary homeobox 2 isoform X1 [K04686]
118618357: E3 ubiquitin-protein ligase RBX1-like [K03868; EC 2.3.2.32]
RBX1 (118624414): E3 ubiquitin-protein ligase RBX1 [K03868; EC 2.3.2.32]
CUL1 (118619799): cullin-1 [K03347]
118621712: S-phase kinase-associated protein 1-like [K03094]
SKP1 (118615636): S-phase kinase-associated protein 1 isoform X1 [K03094]
118638347: S-phase kinase-associated protein 1-like [K03094]
MAPK1 (118640210): mitogen-activated protein kinase 1 [K04371; EC 2.7.11.24]
MAPK3 (118642307): mitogen-activated protein kinase 3 isoform X1 [K04371; EC 2.7.11.24]
IFNG (118624687): interferon gamma [K04687]
TNF (118621647): tumor necrosis factor [K03156]
RHOA (118632939): transforming protein RhoA [K04513]
ROCK1 (118618764): rho-associated protein kinase 1 isoform X1 [K04514; EC 2.7.11.39]
PPP2R1B (118627487): serine/threonine-protein phosphatase 2A 65 kDa regulatory subunit A beta isoform isoform X1 [K03456]
PPP2R1A (118638301): serine/threonine-protein phosphatase 2A 65 kDa regulatory subunit A alpha isoform [K03456]
PPP2CB (118622832): serine/threonine-protein phosphatase 2A catalytic subunit beta isoform [K04382; EC 3.1.3.16]
PPP2CA (118643693): serine/threonine-protein phosphatase 2A catalytic subunit alpha isoform [K04382; EC 3.1.3.16]
RPS6KB1 (118634239): ribosomal protein S6 kinase beta-1 isoform X1 [K04688; EC 2.7.11.1]
RPS6KB2 (118627654): ribosomal protein S6 kinase beta-2 isoform X1 [K04688; EC 2.7.11.1]

Compounds on the reference map, across all species
Fe3+

Related pathways
MAPK signaling pathway; Cell cycle; Ubiquitin mediated proteolysis; Apoptosis
